# One carbon pool by folate - Chryseolinea soli
KEGG pathway chk00670
Organism: Chryseolinea soli (Prokaryotes > Bacteria > Bacteroidota > Chryseolinea)
Projected from a reference pathway through KEGG orthologs, so not all of it need apply to this organism.
Class: Metabolism > Metabolism of cofactors and vitamins

C1-unit interconversion, prokaryotes (module M00140, partly present):
(1) Tetrahydrofolate <=> 5,10-Methylenetetrahydrofolate. 5,10-Methylenetetrahydrofolate + Glycine + H2O <=> Tetrahydrofolate + L-Serine (R00945, EC 2.1.2.1). Catalysed by glycine hydroxymethyltransferase: D4L85_08395.
(2) 5,10-Methylenetetrahydrofolate <=> 5,10-Methenyltetrahydrofolate. 5,10-Methylenetetrahydrofolate + NADP+ <=> 5,10-Methenyltetrahydrofolate + NADPH (R01220, EC 1.5.1.5). Catalysed by methylenetetrahydrofolate dehydrogenase (NADP+) / methenyltetrahydrofolate cyclohydrolase: D4L85_03820.
(3) 5,10-Methenyltetrahydrofolate <=> 10-Formyltetrahydrofolate. 5,10-Methenyltetrahydrofolate + H2O <=> 10-Formyltetrahydrofolate + H+ (R01655, EC 3.5.4.9). Catalysed by methylenetetrahydrofolate dehydrogenase (NADP+) / methenyltetrahydrofolate cyclohydrolase: D4L85_03820.
(4) 10-Formyltetrahydrofolate <=> Tetrahydrofolate. Reaction R00943. No gene is listed for this step.

Further reactions:
5-Methyltetrahydrofolate <=> Tetrahydrofolate. 5-Methyltetrahydrofolate + L-Homocysteine <=> Tetrahydrofolate + L-Methionine (R00946, EC 2.1.1.13). Catalysed by 5-methyltetrahydrofolate--homocysteine methyltransferase: D4L85_20680, D4L85_20685.
Tetrahydrofolate <=> 5,10-Methylenetetrahydrofolate. [Protein]-S8-aminomethyldihydrolipoyllysine + Tetrahydrofolate <=> Dihydrolipoylprotein + 5,10-Methylenetetrahydrofolate + Ammonia (R04125, EC 2.1.2.10). Catalysed by glycine cleavage system T protein (aminomethyltransferase): gcvT (D4L85_12700).
5,10-Methylenetetrahydrofolate <=> Dihydrofolate. dUMP + 5,10-Methylenetetrahydrofolate <=> Dihydrofolate + dTMP (R02101, EC 2.1.1.45). Catalysed by thymidylate synthase: D4L85_28150.
Dihydrofolate <=> Tetrahydrofolate. Tetrahydrofolate + NAD+ <=> Dihydrofolate + NADH + H+ (R00936, EC 1.5.1.3). Catalysed by dihydrofolate reductase: D4L85_17470.
Dihydrofolate <=> Tetrahydrofolate. Tetrahydrofolate + NADP+ <=> Dihydrofolate + NADPH + H+ (R00939, EC 1.5.1.3). Catalysed by dihydrofolate reductase: D4L85_17470.
5,10-Methylenetetrahydrofolate => 5-Methyltetrahydrofolate. 5-Methyltetrahydrofolate + NAD+ <=> 5,10-Methylenetetrahydrofolate + NADH + H+ (R07168, EC 1.5.1.54). Catalysed by methylenetetrahydrofolate reductase (NADH): metF (D4L85_20690).
5,10-Methenyltetrahydrofolate => Folinic acid. Folinic acid <=> 5,10-Methenyltetrahydrofolate + H2O (R02300, EC 2.1.2.10). Catalysed by glycine cleavage system T protein (aminomethyltransferase): gcvT.
Folinic acid => 5,10-Methenyltetrahydrofolate. ATP + Folinic acid + H+ <=> ADP + Orthophosphate + 5,10-Methenyltetrahydrofolate (R02301, EC 6.3.3.2). Catalysed by 5-formyltetrahydrofolate cyclo-ligase: D4L85_09700.
5,10-Methenyltetrahydrofolate => Tetrahydrofolate. 5'-Phosphoribosylglycinamide + 5,10-Methenyltetrahydrofolate + H2O <=> 5'-Phosphoribosyl-N-formylglycinamide + Tetrahydrofolate (R04326, EC 2.1.2.2). Catalysed by phosphoribosylglycinamide formyltransferase 1: D4L85_09890.
10-Formyltetrahydrofolate => Tetrahydrofolate. L-Methionyl-tRNA + 10-Formyltetrahydrofolate <=> Tetrahydrofolate + N-Formylmethionyl-tRNA (R03940, EC 2.1.2.9). Catalysed by methionyl-tRNA formyltransferase: D4L85_17475.
10-Formyltetrahydrofolate <=> Tetrahydrofolate. 10-Formyltetrahydrofolate + 5'-Phosphoribosylglycinamide <=> Tetrahydrofolate + 5'-Phosphoribosyl-N-formylglycinamide (R04325, EC 2.1.2.2). Catalysed by phosphoribosylglycinamide formyltransferase 1: D4L85_09890.
10-Formyltetrahydrofolate <=> Tetrahydrofolate. 10-Formyltetrahydrofolate + 1-(5'-Phosphoribosyl)-5-amino-4-imidazolecarboxamide <=> Tetrahydrofolate + 1-(5'-Phosphoribosyl)-5-formamido-4-imidazolecarboxamide (R04560, EC 2.1.2.3). Catalysed by phosphoribosylaminoimidazolecarboxamide formyltransferase / IMP cyclohydrolase: purH (D4L85_09840).
Folate => Tetrahydrofolate. Tetrahydrofolate + 2 NAD+ <=> Folate + 2 NADH + 2 H+ (R00937, EC 1.5.1.3). Catalysed by dihydrofolate reductase: D4L85_17470.
Folate => Tetrahydrofolate. Tetrahydrofolate + 2 NADP+ <=> Folate + 2 NADPH + 2 H+ (R00940, EC 1.5.1.3). Catalysed by dihydrofolate reductase: D4L85_17470.
Folate <=> Dihydrofolate. Dihydrofolate + NAD+ <=> Folate + NADH + H+ (R02235, EC 1.5.1.3). Catalysed by dihydrofolate reductase: D4L85_17470.
Folate <=> Dihydrofolate. Dihydrofolate + NADP+ <=> Folate + NADPH + H+ (R02236, EC 1.5.1.3). Catalysed by dihydrofolate reductase: D4L85_17470.

Modules complete in this genome:
Tetrahydrofolate biosynthesis, GTP => THF (M00126)
Methionine degradation (M00035)
Cysteine biosynthesis, homocysteine + serine => cysteine (M00338)
Glycine cleavage system (M00621)
